2-deoxy-D-ribose 1-phosphate degradation in Mediterraneibacter gnavus CC55_001C

Class: Carbohydrate degradation. Proteins placed by automatic annotation (unreviewed entries).

Sub-pathway: D-glyceraldehyde 3-phosphate and acetaldehyde from 2-deoxy-alpha-D-ribose 1-phosphate
Step 2 of 2: deoxyribose-phosphate aldolase (EC 4.1.2.4). Genes: deoC (HMPREF1201_01277, A0A829NFV6)
  2-deoxy-D-ribose 5-phosphate = D-glyceraldehyde 3-phosphate + acetaldehyde [RHEA:12821]
